Phosphatidylethanolamine biosynthesis in Kushneria sinocarnis

Class: Phospholipid metabolism. Proteins placed by automatic annotation (unreviewed entries).

Sub-pathway: phosphatidylethanolamine from CDP-diacylglycerol
Step 2 of 2: phosphatidylserine decarboxylase (EC 4.1.1.65). Genes: psd (C7446_2881, A0A420WT68)
  a 1,2-diacyl-sn-glycero-3-phospho-L-serine + H(+) = a 1,2-diacyl-sn-glycero-3-phosphoethanolamine + CO2 [RHEA:20828]
